# Folate transport and metabolism - Xanthomonas euvesicatoria pv. citrumelo F1
KEGG pathway xax04981
Organism: Xanthomonas euvesicatoria pv. citrumelo F1 (Prokaryotes > Bacteria > other Gammaproteobacteria > Xanthomonas)
Projected from a reference pathway through KEGG orthologs, so not all of it need apply to this organism.
Class: Organismal Systems > Digestive system

## Genes
XACM_3297: 5-formyltetrahydrofolate cyclo-ligase [K01934; EC 6.3.3.2]
folA (XACM_0842): dihydrofolate reductase [K00287; EC 1.5.1.3]
glyA (XACM_0738): Glycine hydroxymethyltransferase [K00600; EC 2.1.2.1]
thyA (XACM_0840): thymidylate synthase [K00560; EC 2.1.1.45]
mmuM (XACM_1378): homocysteine methyltransferase [K00547; EC 2.1.1.10]
metH (XACM_1530): 5-methyltetrahydrofolate-homocysteine methyltransferase [K00548; EC 2.1.1.13]
metH (XACM_1531): 5-methyltetrahydrofolate-homocysteine methyl transferase [K00548; EC 2.1.1.13]
